Transport in Enterococcus canis NBRC 100695
Subsystem of EMBL GEMs Enterococcus canis NBRC 100695, a genome-scale metabolic model of Enterococcus canis NBRC 100695. It holds 89 reactions and 104 genes.
The model file names no subsystems; reactions are grouped by the subsystem or pathway that their identifiers have in BiGG, VMH, KEGG or MetaCyc, so a group may be only a fragment of its pathway.

- H+ [extracellular space] + 2 Hydroxymethyl phenol [extracellular space] <-> H+ [cytosol] + 2 Hydroxymethyl phenol [cytosol]. 2  hydroxymethyl phenol transport inout via proton symport, no gene assigned.
- H+ [extracellular space] + 2-Phosphoglycolate [extracellular space] <-> 2-Phosphoglycolate [cytosol] + H+ [cytosol]. 2 Phosphoglycolate transport inout via proton symport, no gene assigned.
- L Arabinitol [extracellular space] <-> L Arabinitol [cytosol]. L arabinitol transport via passive diffusion, no gene assigned.
- ATP [cytosol] + H2O [cytosol] + R Acetoin [extracellular space] -> ADP [cytosol] + H+ [cytosol] + Phosphate [cytosol] + R Acetoin [cytosol]. Acetoin transport via ABC system, no gene assigned.
- ATP [cytosol] + H2O [cytosol] + L-Alanine [extracellular space] -> ADP [cytosol] + L-Alanine [cytosol] + H+ [cytosol] + Phosphate [cytosol]. L-alanine transport via ABC system, encoded by WP_067391991.1 and WP_067391992.1 and WP_067391994.1 and WP_067392005.1 and WP_067392008.1.
- ATP [cytosol] + H2O [cytosol] + L-Arabinose [extracellular space] -> ADP [cytosol] + L-Arabinose [cytosol] + H+ [cytosol] + Phosphate [cytosol]. L-arabinose transport via ABC system (EC 3.6.3.17), encoded by WP_082703255.1 or (WP_067392691.1 and WP_067393827.1 and WP_067394397.1).
- ATP [cytosol] + H2O [cytosol] + D Arabinose [extracellular space] -> ADP [cytosol] + H+ [cytosol] + Phosphate [cytosol] + D Arabinose [cytosol]. ARB Dabc, no gene assigned.
- Phosphoenolpyruvate [cytosol] + Arbutin [extracellular space] -> Arbutin 6-phosphate [cytosol] + Pyruvate [cytosol]. Arbutin transport via PEPPyr PTS, encoded by WP_067390963.1 and WP_067390966.1 and WP_067394595.1.
- Beta-Alanine [extracellular space] + H+ [extracellular space] -> Beta-Alanine [cytosol] + H+ [cytosol]. Beta Alanine transport in via proton symport, encoded by WP_067392336.1.
- ATP [cytosol] + Calcium [cytosol] + H2O [cytosol] -> ADP [cytosol] + H+ [cytosol] + Phosphate [cytosol] + Calcium [extracellular space]. Calcium efflux  via ABC system (EC 3.6.3, 3.6.3.8), encoded by WP_067392828.1.
- ATP [cytosol] + Cadmium [cytosol] + H2O [cytosol] -> ADP [cytosol] + H+ [cytosol] + Phosphate [cytosol] + Cadmium [extracellular space]. Cadmium transport out via ABC system (EC 3.6.3.46), encoded by WP_067390538.1 or WP_067393284.1 or WP_082703244.1.
- Cadmium [cytosol] + H+ [extracellular space] + Potassium [extracellular space] -> H+ [cytosol] + Potassium [cytosol] + Cadmium [extracellular space]. Cadminum transport out via antiport, encoded by WP_067396115.1.
- Phosphoenolpyruvate [cytosol] + Cellobiose [extracellular space] -> Pyruvate [periplasm] + 6pgg c [cytosol]. Cellobiose transport via PEP:Pyr PTS, encoded by WP_067392481.1 or WP_067395059.1 or WP_067395173.1.
- ATP [cytosol] + H2O [cytosol] + Choline [extracellular space] -> ADP [cytosol] + Choline [cytosol] + H+ [cytosol] + Phosphate [cytosol]. Choline transport via ABC system, encoded by (WP_067392622.1 and WP_067392625.1) or (WP_067395986.1 and WP_067395989.1 and WP_067396037.1 and WP_067396039.1).
- ATP [cytosol] + H2O [cytosol] + Choline sulfate [extracellular space] -> ADP [cytosol] + H+ [cytosol] + Phosphate [cytosol] + Choline sulfate [cytosol]. Choline sulfate transport in via ABC system, encoded by WP_067395986.1 and WP_067395989.1 and WP_067396037.1 and WP_067396039.1.
- ATP [cytosol] + H2O [cytosol] + Co2+ [extracellular space] -> ADP [cytosol] + Co2+ [cytosol] + H+ [cytosol] + Phosphate [cytosol]. Cobalt transport via ABC system, encoded by (WP_067392339.1 and WP_067392342.1) or (WP_067395895.1 and WP_067395898.1) or (WP_067395052.1 and WP_067395055.1 and WP_067395236.1).
- CoA [extracellular space] <-> CoA [cytosol]. COAt, no gene assigned.
- ATP [cytosol] + H2O [cytosol] + L-Carnitine [extracellular space] -> ADP [cytosol] + L-Carnitine [cytosol] + H+ [cytosol] + Phosphate [cytosol]. L-carnitine transport via ABC system, encoded by (WP_067392622.1 and WP_067392625.1) or (WP_067395986.1 and WP_067395989.1 and WP_067396037.1 and WP_067396039.1).
- ATP [cytosol] + Cu2+ [cytosol] + H2O [cytosol] -> ADP [cytosol] + H+ [cytosol] + Phosphate [cytosol] + Cu2+ [extracellular space]. Copper export via ATPase (EC 3.6.3.4), encoded by WP_067391346.1 or WP_067391349.1 or WP_067391352.1.
- Cytidine [extracellular space] + H+ [extracellular space] -> Cytidine [cytosol] + H+ [cytosol]. Cytidine transport in via proton symport, encoded by WP_067393417.1.
- H+ [extracellular space] + Diacetyl [cytosol] -> H+ [cytosol] + Diacetyl [extracellular space]. Diacetyl transport out via proton antiport, no gene assigned.
- H+ [extracellular space] + Dextrin [extracellular space] -> H+ [cytosol] + Dextrin [cytosol]. Dextrin transport in via proton symport, no gene assigned.
- ATP [cytosol] + H2O [cytosol] + Cys-Gly [extracellular space] -> ADP [cytosol] + Cys-Gly [cytosol] + H+ [cytosol] + Phosphate [cytosol]. Dipeptide transport via ABC system  cgly, encoded by WP_067394723.1 and WP_067394726.1 and WP_067394729.1 and WP_067394734.1.
- Ethanolamine [extracellular space] + H+ [extracellular space] -> Ethanolamine [cytosol] + H+ [cytosol]. Ethanolamine transport inout via proton symport, encoded by WP_067389866.1.
- ATP [cytosol] + H2O [cytosol] + Fe2+ [extracellular space] -> ADP [cytosol] + Fe2+ [cytosol] + H+ [cytosol] + Phosphate [cytosol]. Iron (II) transport via ABC system, encoded by WP_067389830.1 or WP_067393109.1 or (WP_002302406.1 and WP_067394877.1) or (WP_067393109.1 and WP_067393112.1).
- ATP [cytosol] + H2O [cytosol] + Fe3+ [extracellular space] -> ADP [cytosol] + Fe3+ [cytosol] + H+ [cytosol] + Phosphate [cytosol]. Iron (III) transport via ABC system (EC 3.6.3.30), encoded by WP_002302406.1 and WP_067394877.1.
- H+ [extracellular space] + Folate [extracellular space] <-> H+ [cytosol] + Folate [cytosol]. Folate transport via proton simport, no gene assigned.
- Phosphoenolpyruvate [cytosol] + D-Fructose [extracellular space] -> D-Fructose 1-phosphate [cytosol] + Pyruvate [cytosol]. D-fructose transport via PEP:Pyr PTS, encoded by WP_067390646.1 or (WP_067390646.1 and WP_067390963.1 and WP_067390966.1).
- ATP [cytosol] + H2O [cytosol] + D-Galactose [extracellular space] -> ADP [cytosol] + D-Galactose [cytosol] + H+ [cytosol] + Phosphate [cytosol]. D-galactose transport via ABC system (EC 3.6.3.17), encoded by WP_067396006.1 and WP_067396008.1 and WP_067396011.1.
- Phosphoenolpyruvate [cytosol] + D-Glucosamine [extracellular space] -> D-Glucosamine 6-phosphate [cytosol] + Pyruvate [cytosol]. D-glucosamine transport via PEP:Pyr PTS, encoded by WP_067390963.1 and WP_067390966.1 and WP_067391596.1.
- ATP [cytosol] + H2O [cytosol] + Gamma-butyrobetaine [extracellular space] -> ADP [cytosol] + Gamma-butyrobetaine [cytosol] + H+ [cytosol] + Phosphate [cytosol]. Gamma butyrobetaine transport in via ABC system, encoded by WP_067395986.1 and WP_067395989.1 and WP_067396037.1 and WP_067396039.1.
- ATP [cytosol] + H2O [cytosol] + D-Glucose [extracellular space] -> ADP [cytosol] + D-Glucose [cytosol] + H+ [cytosol] + Phosphate [cytosol]. D-glucose transport via ABC system (EC 3.6.3.17), encoded by WP_067396006.1 and WP_067396008.1 and WP_067396011.1.
- H+ [extracellular space] + D Gluconate [extracellular space] -> H+ [cytosol] + D Gluconate [cytosol]. D gluconate transport via proton symport, no gene assigned.
- Phosphoenolpyruvate [cytosol] + D-Glucose [extracellular space] -> D-Glucose 6-phosphate [cytosol] + Pyruvate [cytosol]. D-glucose transport via PEP:Pyr PTS, encoded by (WP_067391596.1 and WP_067391743.1) or (WP_067390963.1 and WP_067390966.1 and WP_082703239.1) or (WP_067391596.1 and WP_067391743.1 and WP_067391749.1).
- D-Glucuronate [extracellular space] + H+ [extracellular space] <-> D-Glucuronate [cytosol] + H+ [cytosol]. D-glucuronate transport via proton symport, reversible, no gene assigned.
- ATP [cytosol] + H2O [cytosol] + L-Glutamine [extracellular space] -> ADP [cytosol] + L-Glutamine [cytosol] + H+ [cytosol] + Phosphate [cytosol]. L-glutamine transport via ABC system (EC 3.6.3.21), encoded by WP_067389947.1 and WP_067389951.1 and WP_067389954.1 and WP_067389957.1.
- ATP [cytosol] + H2O [cytosol] + L-Glutamate [extracellular space] -> ADP [cytosol] + L-Glutamate [cytosol] + H+ [cytosol] + Phosphate [cytosol]. L-glutamate transport via ABC system (EC 3.6.3.21), encoded by WP_067390858.1 and WP_067392150.1.
- ATP [cytosol] + H2O [cytosol] + Beta-1,3/1,4-glucan (Barley, n=6, Glc beta1->3,4 Glc) [extracellular space] -> ADP [cytosol] + H+ [cytosol] + Phosphate [cytosol] + Beta-1,3/1,4-glucan (Barley, n=6, Glc beta1->3,4 Glc) [cytosol]. Glucan transport via ATP transporter, no gene assigned.
- ATP [cytosol] + H2O [cytosol] + Beta-1,3/1,4-glucan (Barley, n=4, Glc beta1->3,4 Glc) [extracellular space] -> ADP [cytosol] + H+ [cytosol] + Phosphate [cytosol] + Beta-1,3/1,4-glucan (Barley, n=4, Glc beta1->3,4 Glc) [cytosol]. Glucan transport via ATP transporter, no gene assigned.
- L-Glutamate [extracellular space] + Sodium [extracellular space] -> L-Glutamate [cytosol] + Sodium [cytosol]. Na+/glutamate symport, encoded by WP_067391583.1.
- ATP [cytosol] + H2O [cytosol] + Glycine betaine [extracellular space] -> ADP [cytosol] + Glycine betaine [cytosol] + H+ [cytosol] + Phosphate [cytosol]. Glycine betaine transport via ABC system, encoded by (WP_067392622.1 and WP_067392625.1) or (WP_067395986.1 and WP_067395989.1 and WP_067396037.1 and WP_067396039.1).
- Glycine betaine [extracellular space] + H+ [extracellular space] <-> Glycine betaine [cytosol] + H+ [cytosol]. Glycine betaine transport via proton symport, reversible, no gene assigned.
- Glycerol [extracellular space] -> Glycerol [cytosol]. Glycerol transport via uniport (facilitated diffusion), encoded by WP_067394310.1.
- H+ [periplasm] + Hexadecanoate (n-C16:0) [periplasm] -> H+ [cytosol] + Hexadecanoate (n-C16:0) [cytosol]. Hexadecanoate transport via proton symport, encoded by WP_067394127.1.
- H+ [extracellular space] + Hydroquinone [extracellular space] <-> H+ [cytosol] + Hydroquinone [cytosol]. Hydroquinone transport inout via proton symport, no gene assigned.
- ATP [cytosol] + H2O [cytosol] + L-Isoleucine [extracellular space] -> ADP [cytosol] + H+ [cytosol] + L-Isoleucine [cytosol] + Phosphate [cytosol]. L-isoleucine transport via ABC system, encoded by WP_067391991.1 and WP_067391992.1 and WP_067391994.1 and WP_067392005.1 and WP_067392008.1.
- H+ [extracellular space] + L-Isoleucine [extracellular space] <-> H+ [cytosol] + L-Isoleucine [cytosol]. L isoleucine reversible transport via proton symport, encoded by WP_067395019.1.
- Potassium [extracellular space] -> Potassium [cytosol]. Potassium transport via uniport (facilitated diffusion), encoded by WP_067390724.1.
- Phosphoenolpyruvate [cytosol] + Lactose [extracellular space] -> Pyruvate [cytosol] + Lactose-6-phosphate [cytosol]. Lactose transport via PEP:Pyr PTS, no gene assigned.
- ATP [cytosol] + H2O [cytosol] + Lactose [extracellular space] -> ADP [cytosol] + H+ [cytosol] + Lactose [cytosol] + Phosphate [cytosol]. Lactose transport via ABC system (import), encoded by (WP_067392521.1 and WP_067392528.1 and WP_082703249.1) or (WP_067394245.1 and WP_067394247.1 and WP_067394248.1).
- ATP [cytosol] + H2O [cytosol] + L-Leucine [extracellular space] -> ADP [cytosol] + H+ [cytosol] + L-Leucine [cytosol] + Phosphate [cytosol]. L-leucine transport via ABC system, encoded by WP_067391991.1 and WP_067391992.1 and WP_067391994.1 and WP_067392005.1 and WP_067392008.1.
- H+ [extracellular space] + L-Leucine [extracellular space] <-> H+ [cytosol] + L-Leucine [cytosol]. L leucine reversible transport via proton symport, encoded by WP_067395019.1.
- ATP [cytosol] + H2O [cytosol] + Laminaribiose [extracellular space] -> ADP [cytosol] + H+ [cytosol] + Phosphate [cytosol] + Laminaribiose [cytosol]. Laminoribiose transport via ABC-transporter, encoded by WP_067396006.1 and WP_067396008.1 and WP_067396011.1.
- ATP [cytosol] + H2O [cytosol] + Maltose [extracellular space] -> ADP [cytosol] + H+ [cytosol] + Maltose [cytosol] + Phosphate [cytosol]. Maltose transport via ABC system (EC 3.6.3.19), encoded by WP_067396006.1 and WP_067396008.1 and WP_067396011.1.
- ATP [cytosol] + H2O [cytosol] + Maltoheptaose [extracellular space] -> ADP [cytosol] + H+ [cytosol] + Maltoheptaose [cytosol] + Phosphate [cytosol]. MALTHPabc, no gene assigned.
- ATP [cytosol] + H2O [cytosol] + Maltotriose [extracellular space] -> ADP [cytosol] + H+ [cytosol] + Maltotriose [cytosol] + Phosphate [cytosol]. Maltotriose transport via ABC system (EC 3.6.3), encoded by WP_067396006.1 and WP_067396008.1 and WP_067396011.1.
- Phosphoenolpyruvate [cytosol] + D-Mannose [extracellular space] -> D-Mannose 6-phosphate [cytosol] + Pyruvate [cytosol]. D-mannose transport via PEP:Pyr PTS, encoded by WP_067390963.1 and WP_067390966.1 and WP_067395994.1.
- ATP [cytosol] + H2O [cytosol] + Melibiose [extracellular space] -> ADP [cytosol] + H+ [cytosol] + Melibiose [cytosol] + Phosphate [cytosol]. Melibiose transport via ABC system (import), encoded by WP_067396006.1 and WP_067396008.1 and WP_067396011.1.
- ATP [cytosol] + H2O [cytosol] + L-Methionine [extracellular space] -> ADP [cytosol] + H+ [cytosol] + L-Methionine [cytosol] + Phosphate [cytosol]. L-methionine transport via ABC system, encoded by (WP_067392798.1 and WP_067392800.1 and WP_067392803.1) or (WP_067395619.1 and WP_067395622.1 and WP_067395625.1).
- ATP [cytosol] + H2O [cytosol] + L Methionine S oxide [extracellular space] -> ADP [cytosol] + H+ [cytosol] + Phosphate [cytosol] + L Methionine S oxide [cytosol]. L methionine S oxide transport via ABC system, encoded by WP_067392798.1 and WP_067392800.1 and WP_067392803.1.
- ATP [cytosol] + H2O [cytosol] + L methionine R oxide [extracellular space] -> ADP [cytosol] + H+ [cytosol] + Phosphate [cytosol] + L methionine R oxide [cytosol]. L methionine R oxide transport via ABC system, encoded by WP_067392798.1 and WP_067392800.1 and WP_067392803.1.
- ATP [cytosol] + H2O [cytosol] + Magnesium [extracellular space] -> ADP [cytosol] + H+ [cytosol] + Magnesium [cytosol] + Phosphate [cytosol]. Magnesium transport via ABC system (EC 3.6.3.2), encoded by WP_067395351.1.
- Magnesium [extracellular space] -> Magnesium [cytosol]. Magnesium transport in/out via permease (no H+), encoded by WP_067394300.1.
- ATP [cytosol] + H2O [cytosol] + Mn2+ [extracellular space] -> ADP [cytosol] + H+ [cytosol] + Mn2+ [cytosol] + Phosphate [cytosol]. Manganese transport via ABC system (EC 3.6.3.35), encoded by WP_067390578.1.
- Phosphoenolpyruvate [cytosol] + D-Mannitol [extracellular space] -> D-Mannitol 1-phosphate [cytosol] + Pyruvate [cytosol]. Mannitol transport via PEP:Pyr PTS, encoded by WP_067390963.1 and WP_067390966.1 and WP_067393161.1.
- H+ [extracellular space] + Mn2+ [extracellular space] -> H+ [cytosol] + Mn2+ [cytosol]. Manganese transport in via proton symport, encoded by WP_067391318.1.
- H+ [extracellular space] + Nitrite [extracellular space] <-> H+ [cytosol] + Nitrite [cytosol]. Nitrite transport in via proton symport, reversible, encoded by WP_067394017.1.
- H+ [extracellular space] + Nitrate [extracellular space] -> H+ [cytosol] + Nitrate [cytosol]. Nitrate transport in via proton symport, no gene assigned.
- H+ [periplasm] + Octadecanoate (n-C18:0) [periplasm] -> H+ [cytosol] + Octadecanoate (n-C18:0) [cytosol]. Octadecanoate transport via proton symport, no gene assigned.
- ATP [cytosol] + H2O [cytosol] + Phosphate [extracellular space] -> ADP [cytosol] + H+ [cytosol] + 2 Phosphate [cytosol]. Phosphate transport via ABC system (EC 3.6.3.27), encoded by WP_067391912.1 or (WP_067390345.1 and WP_067391912.1 and WP_067391915.1 and WP_067391917.1 and WP_067391921.1).
- 3 Sodium [extracellular space] + Phosphate [extracellular space] -> 3 Sodium [cytosol] + Phosphate [cytosol]. Phosphate transport in/out via three Na+ symporter, encoded by WP_067389929.1.
- ATP [cytosol] + H2O [cytosol] + L-Proline [extracellular space] -> ADP [cytosol] + H+ [cytosol] + Phosphate [cytosol] + L-Proline [cytosol]. L-proline transport via ABC system, encoded by (WP_067392622.1 and WP_067392625.1) or (WP_067395986.1 and WP_067395989.1 and WP_067396037.1 and WP_067396039.1).
- H+ [extracellular space] + Riboflavin [extracellular space] -> H+ [cytosol] + Riboflavin [cytosol]. Riboflavin transport in via proton symport, encoded by WP_067389444.1.
- Phosphoenolpyruvate [cytosol] + Salicin [extracellular space] -> Pyruvate [cytosol] + Salicin 6-phosphate [cytosol]. Salicin transport via PEP:Pyr PTS, encoded by WP_067390963.1 and WP_067390966.1 and WP_067394595.1.
- ATP [cytosol] + H2O [cytosol] + Spermidine [extracellular space] -> ADP [cytosol] + H+ [cytosol] + Phosphate [cytosol] + Spermidine [cytosol]. Spermidine transport via ABC system (EC 3.6.3.31), encoded by WP_067395674.1 and WP_067395676.1 and WP_067395679.1 and WP_067395682.1.
- Sulfur [extracellular space] <-> Sulfur [cytosol]. Sulfur diffusion, spontaneous (no gene).
- H+ [extracellular space] + Thymidine [extracellular space] -> H+ [cytosol] + Thymidine [cytosol]. Thymidine transport in via proton symport, encoded by WP_067393417.1.
- H+ [extracellular space] + L-Tryptophan [extracellular space] <-> H+ [cytosol] + L-Tryptophan [cytosol]. L tryptophan reversible transport via proton symport, no gene assigned.
- H+ [extracellular space] + Urate [extracellular space] <-> H+ [cytosol] + Urate [cytosol]. Urate permease, encoded by WP_067391466.1.
- ATP [cytosol] + H2O [cytosol] + L-Valine [extracellular space] -> ADP [cytosol] + H+ [cytosol] + Phosphate [cytosol] + L-Valine [cytosol]. L-valine transport via ABC system, encoded by WP_067391991.1 and WP_067391992.1 and WP_067391994.1 and WP_067392005.1 and WP_067392008.1.
- H+ [extracellular space] + L-Valine [extracellular space] <-> H+ [cytosol] + L-Valine [cytosol]. L valine reversible transport via proton symport, encoded by WP_067395019.1.
- H+ [extracellular space] + Xanthine [extracellular space] -> H+ [cytosol] + Xanthine [cytosol]. Xanthine transport in via proton symport, encoded by WP_067391466.1.
- ATP [cytosol] + H2O [cytosol] + Xylotriose [extracellular space] -> ADP [cytosol] + H+ [cytosol] + Phosphate [cytosol] + Xylotriose [cytosol]. Xylotriose ABC transport, no gene assigned.
- ATP [cytosol] + H2O [cytosol] + D-Xylose [extracellular space] -> ADP [cytosol] + H+ [cytosol] + Phosphate [cytosol] + D-Xylose [cytosol]. D-xylose transport via ABC system, encoded by WP_067395062.1 and WP_067395065.1 and WP_067395068.1.
- ATP [cytosol] + H2O [cytosol] + Xylobiose [extracellular space] -> ADP [cytosol] + H+ [cytosol] + Phosphate [cytosol] + Xylobiose [cytosol]. Xylobiose ABC transport, no gene assigned.
- Formate [extracellular space] + H+ [extracellular space] -> Formate [cytosol] + H+ [cytosol]. Formate transport in via proton symport, encoded by WP_067393990.1 or WP_067394017.1.
- Formate [cytosol] + H+ [extracellular space] -> H+ [cytosol] + Formate [extracellular space]. Formate transport out via proton antiport, encoded by WP_067394017.1.
- Zinc [cytosol] + H+ [extracellular space] + Potassium [extracellular space] -> H+ [cytosol] + Potassium [cytosol] + Zinc [extracellular space]. Zinc transport out via antiport, encoded by WP_067396115.1.
- ATP [cytosol] + H2O [cytosol] + Zinc [extracellular space] -> ADP [cytosol] + H+ [cytosol] + Phosphate [cytosol] + Zinc [cytosol]. Zinc transport via ABC system (EC 3.6.3.5), encoded by WP_067390578.1 or (WP_067390578.1 and WP_067393458.1 and WP_067393461.1).